Biosynthesis of amino acids in Brettanomyces bruxellensis (part 1 of 2)
Subsystem of ecModel_batch_improved (Yeast-Species-GEMs, ec_Dekkera_bruxellensis_GEM), a genome-scale metabolic model of Brettanomyces bruxellensis. It holds 219 reactions and 96 genes.

- D-erythrose 4-phosphate + H2O + phosphoenolpyruvate => 7-phospho-2-dehydro-3-deoxy-D-arabino-heptonic acid + phosphate in the mitochondrion. 2-deoxy-D-arabino-heptulosonate 7-phosphate synthetase (EC 2.5.1.54), encoded by Dekkera_bruxellensis@Seq_293 or Dekkera_bruxellensis@Seq_556.
- 4-(phosphonooxy)-L-threonine + H2O => 4-hydroxy-L-threonine + phosphate in the cytoplasm. 4-hydroxy-L-threonine synthase (EC 4.2.3.1), encoded by Dekkera_bruxellensis@Seq_5182.
- hydrogen sulfide + O-acetyl-L-serine => acetate + H+ + L-cysteine in the cytoplasm. cysteine synthase (EC 2.5.1.47, 2.5.1.49), encoded by A0A3F2Y4X3_DEKBR.
- L-cysteine + O-acetyl-L-homoserine => acetate + H+ + L-cystathionine in the cytoplasm. cystathionine gamma-synthase (EC 2.5.1.48), encoded by A0A3F2Y910_DEKBR.
- H2O + L-cystathionine => ammonium + L-homocysteine + pyruvate in the cytoplasm. cystathionine b-lyase (EC 4.4.1.8), encoded by A0A3F2Y3Z8_DEKBR.
- 5-methyltetrahydropteroyltri-L-glutamic acid + L-homocysteine => L-methionine + tetrahydropteroyltri-L-glutamic acid in the cytoplasm. 5-methyltetrahydropteroyltriglutamate-homocysteine S-methyltransferase (EC 2.1.1.14), encoded by A0A3F2Y7B9_DEKBR.
- ATP + H2O + L-methionine + 3.7037e-05 prot_A0A3F2Y712 => diphosphate + phosphate + S-adenosyl-L-methionine in the cytoplasm. methionine adenosyltransferase (No1), encoded by A0A3F2Y712_DEKBR.
- 5-methyltetrahydrofolate + L-homocysteine => H+ + L-methionine + THF in the cytoplasm. methionine synthase (EC 2.1.1.14), encoded by A0A3F2Y7B9_DEKBR.
- L-serine + THF + 4.3403e-07 prot_A0A3F2Y108 => 5,10-methylenetetrahydrofolate + H2O + L-glycine in the cytoplasm. glycine hydroxymethyltransferase (No1), encoded by A0A3F2Y108_DEKBR.
- 5,10-methylenetetrahydrofolate + H2O + L-glycine + 4.3403e-07 prot_A0A3F2Y108 => L-serine + THF in the cytoplasm. glycine hydroxymethyltransferase (reversible) (No1), encoded by A0A3F2Y108_DEKBR.
- 1-C-(indol-3-yl)glycerol 3-phosphate + L-serine + 5.7618e-06 prot_A0A3F2Y3U7 => glyceraldehyde 3-phosphate + H2O + L-tryptophan in the cytoplasm. tryptophan synthase (indoleglycerol phosphate) (No1), encoded by A0A3F2Y3U7_DEKBR.
- glyceraldehyde 3-phosphate + NAD + phosphate + 6.2846e-07 prot_A0A3F2Y7B1 => 1,3-bisphospho-D-glycerate + H+ + NADH in the cytoplasm. glyceraldehyde-3-phosphate dehydrogenase (No1), encoded by A0A3F2Y7B1_DEKBR.
- 1,3-bisphospho-D-glycerate + 8.6806e-08 prot_A0A3F2Y365 => 2,3-bisphospho-D-glyceric acid + H+ in the cytoplasm. diphosphoglyceromutase (No1), encoded by A0A3F2Y365_DEKBR.
- 2,3-bisphospho-D-glyceric acid + H+ + 8.6806e-08 prot_A0A3F2Y365 => 1,3-bisphospho-D-glycerate in the cytoplasm. diphosphoglyceromutase (reversible) (No1), encoded by A0A3F2Y365_DEKBR.
- 1,3-bisphospho-D-glycerate + ADP + 1.055e-07 prot_A0A3F2Y7R7 => 3-phosphonato-D-glycerate(3-) + ATP in the cytoplasm. phosphoglycerate kinase (No1), encoded by A0A3F2Y7R7_DEKBR.
- 3-phosphonato-D-glycerate(3-) + NAD + 7.215e-08 prot_A0A3F2Y1K5 => 3-phospho-hydroxypyruvate + H+ + NADH in the cytoplasm. phosphoglycerate dehydrogenase (No1), encoded by A0A3F2Y1K5_DEKBR.
- 3-phospho-hydroxypyruvate + L-glutamate => 2-oxoglutarate + 3-phospho-serine in the cytoplasm. phosphoserine transaminase (EC 2.6.1.52), encoded by A0A3F2XZ38_DEKBR.
- 2-oxoglutarate + H+ + L-glutamine + NADH => 2 L-glutamate + NAD in the cytoplasm. glutamate synthase (NADH2) (EC 1.4.1.14), encoded by A0A3F2Y2L1_DEKBR.
- 2-oxoadipic acid + L-glutamate => 2-oxoglutarate + L-2-aminoadipate in the cytoplasm. 2-aminoadipate transaminase (EC 2.6.1.39, 2.6.1.57, 2.6.1.7), encoded by A0A3F2Y4N4_DEKBR or Dekkera_bruxellensis@Seq_4663 or A0A3F2YAC1_DEKBR.
- 2-oxoglutarate + L-phenylalanine => keto-phenylpyruvate + L-glutamate in the cytoplasm. phenylalanine transaminase (EC 2.6.1.39, 2.6.1.57), encoded by Dekkera_bruxellensis@Seq_4663.
- keto-phenylpyruvate + L-glutamate => 2-oxoglutarate + L-phenylalanine in the cytoplasm. phenylalanine transaminase (reversible) (EC 2.6.1.39, 2.6.1.57), encoded by Dekkera_bruxellensis@Seq_4663.
- 2-oxoglutarate + L-tryptophan => indole-3-pyruvate + L-glutamate in the cytoplasm. tryptophan transaminase (EC 2.6.1.39, 2.6.1.57), encoded by Dekkera_bruxellensis@Seq_4663.
- ATP + L-glutamate => ADP + L-gamma-glutamyl phosphate in the cytoplasm. glutamate 5-kinase (EC 2.7.2.11), encoded by A0A3F2XWW6_DEKBR.
- H+ + L-gamma-glutamyl phosphate + NADPH => L-glutamic 5-semialdehyde + NADP(+) + phosphate in the cytoplasm. glutamate-5-semialdehyde dehydrogenase (EC 1.2.1.41), encoded by A0A3F2Y027_DEKBR.
- isocitrate + NADP(+) => pmet_r_0659 in the cytoplasm. isocitrate dehydrogenase (NADP) (arm), encoded by A0A3F2Y9Z0_DEKBR or A0A3F2Y1S0_DEKBR.
- pmet_r_0659 + 1.0893e-06 prot_A0A3F2Y9Z0 => 2-oxoglutarate + carbon dioxide + NADPH in the cytoplasm. isocitrate dehydrogenase (NADP) (No1), encoded by A0A3F2Y9Z0_DEKBR.
- 2-oxoglutarate + L-2-aminoadipate => 2-oxoadipic acid + L-glutamate in the cytoplasm. 2-aminoadipate transaminase (reversible) (EC 2.6.1.39, 2.6.1.57, 2.6.1.7), encoded by A0A3F2Y4N4_DEKBR or Dekkera_bruxellensis@Seq_4663 or A0A3F2YAC1_DEKBR.
- 3-(imidazol-4-yl)-2-oxopropyl dihydrogen phosphate + L-glutamate => 2-oxoglutarate + L-histidinol phosphate in the cytoplasm. histidinol-phosphate transaminase (EC 2.6.1.9), encoded by A0A3F2Y658_DEKBR.
- 2-oxoglutarate + L-tyrosine => 3-(4-hydroxyphenyl)pyruvate + L-glutamate in the cytoplasm. tyrosine transaminase (reversible) (EC 2.6.1.39, 2.6.1.57), encoded by Dekkera_bruxellensis@Seq_4663.
- 3-(4-hydroxyphenyl)pyruvate + L-glutamate => 2-oxoglutarate + L-tyrosine in the cytoplasm. tyrosine transaminase (EC 2.6.1.39, 2.6.1.57), encoded by Dekkera_bruxellensis@Seq_4663.
- 2-oxoglutarate + L-aspartate => pmet_r_0216 in the cytoplasm. aspartate transaminase (arm), encoded by A0A3F2Y338_DEKBR or A0A3F2XY64_DEKBR.
- pmet_r_0216 + 5.2411e-07 prot_A0A3F2Y338 => L-glutamate + oxaloacetate in the cytoplasm. aspartate transaminase (No1), encoded by A0A3F2Y338_DEKBR.
- H+ + L-allysine + L-glutamate + NADPH => H2O + L-saccharopine + NADP(+) in the cytoplasm. saccharopine dehydrogenase (NADP, L-glutamate forming) (EC 1.5.1.10), encoded by A0A3F2Y287_DEKBR.
- H2O + L-saccharopine + NAD + 1.4775e-05 prot_A0A3F2Y6B9 => 2-oxoglutarate + H+ + L-lysine + NADH in the cytoplasm. saccharopine dehydrogenase (NAD, L-lysine forming) (No1), encoded by A0A3F2Y6B9_DEKBR.
- 2-oxoglutarate + L-isoleucine + 2.584e-07 prot_A0A3F2Y400 => (S)-3-methyl-2-oxopentanoate + L-glutamate in the cytoplasm. isoleucine transaminase (No1), encoded by A0A3F2Y400_DEKBR.
- (S)-3-methyl-2-oxopentanoate + L-glutamate + 2.584e-07 prot_A0A3F2Y400 => 2-oxoglutarate + L-isoleucine in the cytoplasm. isoleucine transaminase (reversible) (No1), encoded by A0A3F2Y400_DEKBR.
- 2-oxoglutarate + erythro-4-hydroxy-L-glutamic acid + 8.6266e-07 prot_A0A3F2Y338 => 4-hydroxy-2-oxoglutarate + L-glutamate in the cytoplasm. L-erythro-4-hydroxyglutamate:2-oxoglutarate aminotransferase (No1), encoded by A0A3F2Y338_DEKBR.
- ammonium + ATP + L-glutamate + 5.2709e-06 prot_A0A3F2Y5F6 => ADP + H+ + L-glutamine + phosphate in the cytoplasm. glutamine synthetase (No1), encoded by A0A3F2Y5F6_DEKBR.
- chorismate + L-glutamine => anthranilate + H+ + L-glutamate + pyruvate in the cytoplasm. anthranilate synthase (EC 4.1.3.27), encoded by A0A3F2Y683_DEKBR and Dekkera_bruxellensis@Seq_3300.
- anthranilate + PRPP => diphosphate + N-(5-phospho-beta-D-ribosyl)anthranilate in the cytoplasm. anthranilate phosphoribosyltransferase (EC 2.4.2.18), encoded by A0A3F2XXH8_DEKBR.
- N-(5-phospho-beta-D-ribosyl)anthranilate => 1-(2-carboxyphenylamino)-1-deoxy-D-ribulose 5-phosphate in the cytoplasm. phosphoribosylanthranilate isomerase (EC 5.3.1.24), encoded by A0A3F2Y3E4_DEKBR.
- 1-(2-carboxyphenylamino)-1-deoxy-D-ribulose 5-phosphate + H+ => 1-C-(indol-3-yl)glycerol 3-phosphate + carbon dioxide + H2O in the cytoplasm. indole-3-glycerol-phosphate synthase (EC 4.1.1.48, 4.1.3.27), encoded by Dekkera_bruxellensis@Seq_3300.
- L-glutamate + oxaloacetate => pmet_r_0216_REV in the cytoplasm. aspartate transaminase (reversible) (arm), encoded by A0A3F2Y338_DEKBR or A0A3F2XY64_DEKBR.
- 4.1459e-07 prot_A0A3F2Y338 + pmet_r_0216_REV => 2-oxoglutarate + L-aspartate in the cytoplasm. aspartate transaminase (reversible) (No1), encoded by A0A3F2Y338_DEKBR.
- 2-oxoglutarate + L-leucine + 3.0933e-07 prot_A0A3F2Y400 => 4-methyl-2-oxopentanoate + L-glutamate in the cytoplasm. leucine transaminase (No1), encoded by A0A3F2Y400_DEKBR.
- 4-methyl-2-oxopentanoate + L-glutamate + 2.584e-07 prot_A0A3F2Y400 => 2-oxoglutarate + L-leucine in the cytoplasm. leucine transaminase (reversible) (No1), encoded by A0A3F2Y400_DEKBR.
- 2-oxoglutarate + L-valine + 2.2474e-07 prot_A0A3F2Y400 => 3-methyl-2-oxobutanoate + L-glutamate in the cytoplasm. valine transaminase (No1), encoded by A0A3F2Y400_DEKBR.
- 3-methyl-2-oxobutanoate + acetyl-CoA + H2O => 2-isopropylmalate + coenzyme A + H+ in the cytoplasm. 2-isopropylmalate synthase (EC 2.3.3.13), encoded by A0A3F2Y4B0_DEKBR or A0A3F2Y743_DEKBR.
- 2-isopropylmalate + 3.4875e-09 prot_A0A3F2Y248 => 2-isopropylmaleic acid + H2O in the cytoplasm. 2-isopropylmalate hydratase (reversible) (No1), encoded by A0A3F2Y248_DEKBR.
- 2-isopropylmaleic acid + H2O + 3.4875e-09 prot_A0A3F2Y248 => 2-isopropylmalate in the cytoplasm. 2-isopropylmalate hydratase (No1), encoded by A0A3F2Y248_DEKBR.
- 2-isopropylmaleic acid + H2O + 3.4875e-09 prot_A0A3F2Y248 => (2R,3S)-3-isopropylmalate in the cytoplasm. 3-isopropylmalate dehydratase (reversible) (No1), encoded by A0A3F2Y248_DEKBR.
- (2R,3S)-3-isopropylmalate + 3.4875e-09 prot_A0A3F2Y248 => 2-isopropylmaleic acid + H2O in the cytoplasm. 3-isopropylmalate dehydratase (No1), encoded by A0A3F2Y248_DEKBR.
- (2R,3S)-3-isopropylmalate + NAD + 6.9444e-06 prot_A0A3F2XX05 => (2S)-2-isopropyl-3-oxosuccinate + H+ + NADH in the cytoplasm. 3-isopropylmalate dehydrogenase (No1), encoded by A0A3F2XX05_DEKBR.
- (2S)-2-isopropyl-3-oxosuccinate + H+ + 2.2474e-07 prot_A0A3F2Y400 => 4-methyl-2-oxopentanoate + carbon dioxide in the cytoplasm. 2-oxo-4-methyl-3-carboxypentanoate decarboxylation (No1), encoded by A0A3F2Y400_DEKBR.
- 3-methyl-2-oxobutanoate + L-glutamate + 2.584e-07 prot_A0A3F2Y400 => 2-oxoglutarate + L-valine in the cytoplasm. valine transaminase (reversible) (No1), encoded by A0A3F2Y400_DEKBR.
- ATP + L-aspartate + L-citrulline => (N(omega)-L-arginino)succinic acid + AMP + diphosphate + H+ in the cytoplasm. argininosuccinate synthase (EC 6.3.4.5), encoded by A0A3F2Y6D1_DEKBR.
- (N(omega)-L-arginino)succinic acid => fumarate + L-arginine in the cytoplasm. argininosuccinate lyase (EC 4.3.2.1), encoded by ARG4 [A0A3F2Y875_DEKBR].
- fumarate + L-arginine => (N(omega)-L-arginino)succinic acid in the cytoplasm. argininosuccinate lyase (reversible) (EC 4.3.2.1), encoded by ARG4 [A0A3F2Y875_DEKBR].
- (N(omega)-L-arginino)succinic acid + AMP + diphosphate + H+ => ATP + L-aspartate + L-citrulline in the cytoplasm. argininosuccinate synthase (reversible) (EC 6.3.4.5), encoded by A0A3F2Y6D1_DEKBR.
- ATP + L-aspartate => 4-phospho-L-aspartate + ADP in the cytoplasm. aspartate kinase (EC 2.7.2.4), encoded by A0A3F2YA09_DEKBR.
- 4-phospho-L-aspartate + H+ + NADPH => L-aspartate 4-semialdehyde + NADP(+) + phosphate in the cytoplasm. aspartate-semialdehyde dehydrogenase (EC 1.2.1.11), encoded by A0A3F2Y4C8_DEKBR.
- H+ + L-aspartate 4-semialdehyde + NADH => L-homoserine + NAD in the cytoplasm. homoserine dehydrogenase (NADH) (EC 1.1.1.3), encoded by A0A3F2Y7I8_DEKBR.
- ATP + L-homoserine => ADP + H+ + O-phospho-L-homoserine in the cytoplasm. homoserine kinase (EC 2.7.1.39), encoded by A0A3F2Y4R2_DEKBR.
- H2O + O-phospho-L-homoserine => L-threonine + phosphate in the cytoplasm. threonine synthase (EC 4.2.3.1), encoded by Dekkera_bruxellensis@Seq_5182.
- L-threonine => acetaldehyde + L-glycine in the cytoplasm. threonine aldolase (EC 4.1.2.48), encoded by A0A3F2Y2S5_DEKBR.
- H+ + L-aspartate 4-semialdehyde + NADPH => L-homoserine + NADP(+) in the cytoplasm. homoserine dehydrogenase (NADP) (EC 1.1.1.3), encoded by A0A3F2Y7I8_DEKBR.
- 4.1459e-07 prot_A0A3F2XY64 + pmet_r_0216_REV => 2-oxoglutarate + L-aspartate in the cytoplasm. aspartate transaminase (reversible) (No2), encoded by A0A3F2XY64_DEKBR.
- ATP + bicarbonate + pyruvate => ADP + H+ + oxaloacetate + phosphate in the cytoplasm. pyruvate carboxylase (EC 6.4.1.1), encoded by Dekkera_bruxellensis@Seq_635.
- 5-[(5-phospho-1-deoxy-D-ribulos-1-ylamino)methylideneamino]-1-(5-phospho-D-ribosyl)imidazole-4-carboxamide + L-glutamine => AICAR + D-erythro-1-(imidazol-4-yl)glycerol 3-phosphate + H+ + L-glutamate in the cytoplasm. Imidazole-glycerol-3-phosphate synthase (EC 2.4.2.-, 4.1.3.-), encoded by Dekkera_bruxellensis@Seq_5044.
- D-erythro-1-(imidazol-4-yl)glycerol 3-phosphate + 2.7778e-07 prot_A0A3F2XXA3 => 3-(imidazol-4-yl)-2-oxopropyl dihydrogen phosphate + H2O in the cytoplasm. imidazoleglycerol-phosphate dehydratase (No1), encoded by HIS3 [A0A3F2XXA3_DEKBR].
- pmet_r_0216 + 5.2411e-07 prot_A0A3F2XY64 => L-glutamate + oxaloacetate in the cytoplasm. aspartate transaminase (No2), encoded by A0A3F2XY64_DEKBR.
- H2O + L-histidinol phosphate + 1.298e-07 prot_A0A3F2Y7K4 => L-histidinol + phosphate in the cytoplasm. histidinol-phosphatase (No1), encoded by A0A3F2Y7K4_DEKBR.
- H2O + L-histidinol + 2 NAD + 7.9365e-06 prot_A0A3F2Y1R4 => 3 H+ + L-histidine + 2 NADH in the cytoplasm. histidinol dehydrogenase (No1), encoded by A0A3F2Y1R4_DEKBR.
- pmet_r_0659 + 1.0893e-06 prot_A0A3F2Y1S0 => 2-oxoglutarate + carbon dioxide + NADPH in the cytoplasm. isocitrate dehydrogenase (NADP) (No2), encoded by A0A3F2Y1S0_DEKBR.
- ATP + H+ + L-2-aminoadipate + NADPH => AMP + diphosphate + L-allysine + NADP(+) in the cytoplasm. L-aminoadipate-semialdehyde dehydrogenase (NADPH) (EC 1.2.1.31, 1.2.1.95, 2.7.8.7), encoded by A0A3F2XX74_DEKBR and Dekkera_bruxellensis@Seq_4316.
- 3-phospho-serine + H2O => L-serine + phosphate in the cytoplasm. phosphoserine phosphatase (L-serine) (EC 3.1.3.3), encoded by A0A3F2Y628_DEKBR.
- 3-phosphonato-D-glycerate(3-) => pmet_r_0893 in the cytoplasm. phosphoglycerate mutase (arm), encoded by A0A3F2Y364_DEKBR or A0A3F2Y365_DEKBR.
- pmet_r_0893 + 8.6806e-08 prot_A0A3F2Y364 => 2-phospho-D-glyceric acid in the cytoplasm. phosphoglycerate mutase (No1), encoded by A0A3F2Y364_DEKBR.
- 2-phospho-D-glyceric acid => H2O + phosphoenolpyruvate in the cytoplasm. enolase (EC 4.2.1.11), encoded by A0A3F2XYX3_DEKBR.
- D-erythrose 4-phosphate + H2O + phosphoenolpyruvate => 7-phospho-2-dehydro-3-deoxy-D-arabino-heptonic acid + phosphate in the cytoplasm. 3-deoxy-D-arabino-heptulosonate 7-phosphate synthetase (EC 2.5.1.54), encoded by Dekkera_bruxellensis@Seq_556 or Dekkera_bruxellensis@Seq_293.
- 7-phospho-2-dehydro-3-deoxy-D-arabino-heptonic acid + 1.1111e-08 prot_A0A3F2Y6Q2 => 3-dehydroquinate + phosphate in the cytoplasm. 3-dehydroquinate synthase (No1), encoded by A0A3F2Y6Q2_DEKBR.
- 3-dehydroquinate + 8.9606e-07 prot_A0A3F2Y6Q2 => 3-dehydroshikimate + H2O in the cytoplasm. 3-dehydroquinate dehydratase (No1), encoded by A0A3F2Y6Q2_DEKBR.
- 3-dehydroshikimate + H+ + NADPH + 8.4431e-07 prot_A0A3F2Y6Q2 => NADP(+) + shikimate in the cytoplasm. shikimate dehydrogenase (No1), encoded by A0A3F2Y6Q2_DEKBR.
- ATP + shikimate + 6.4901e-07 prot_A0A3F2Y6Q2 => 3-phosphoshikimic acid + ADP + H+ in the cytoplasm. shikimate kinase (No1), encoded by A0A3F2Y6Q2_DEKBR.
- 3-phosphoshikimic acid + phosphoenolpyruvate + 2.7778e-06 prot_A0A3F2Y6Q2 => 5-O-(1-carboxyvinyl)-3-phosphoshikimic acid + phosphate in the cytoplasm. 3-phosphoshikimate 1-carboxyvinyltransferase (No1), encoded by A0A3F2Y6Q2_DEKBR.
- 5-O-(1-carboxyvinyl)-3-phosphoshikimic acid + 0.00031928 prot_A0A3F2Y3K8 => chorismate + phosphate in the cytoplasm. chorismate synthase (No1), encoded by A0A3F2Y3K8_DEKBR.
- chorismate + 7.5896e-10 prot_A0A3F2Y2D7 => prephenate in the cytoplasm. chorismate mutase (No1), encoded by A0A3F2Y2D7_DEKBR.
- H+ + prephenate => carbon dioxide + H2O + keto-phenylpyruvate in the cytoplasm. prephenate dehydratase (EC 4.2.1.51), encoded by A0A3F2XZR5_DEKBR.
- ADP + H+ + phosphoenolpyruvate => ATP + pyruvate in the cytoplasm. pyruvate kinase (EC 2.7.1.40), encoded by Dekkera_bruxellensis@Seq_5579.
- H2O + phosphoenolpyruvate => 2-phospho-D-glyceric acid in the cytoplasm. enolase (reversible) (EC 4.2.1.11), encoded by A0A3F2XYX3_DEKBR.
- 2-phospho-D-glyceric acid => pmet_r_0893_REV in the cytoplasm. phosphoglycerate mutase (reversible) (arm), encoded by A0A3F2Y364_DEKBR or A0A3F2Y365_DEKBR.
- 8.6806e-08 prot_A0A3F2Y364 + pmet_r_0893_REV => 3-phosphonato-D-glycerate(3-) in the cytoplasm. phosphoglycerate mutase (reversible) (No1), encoded by A0A3F2Y364_DEKBR.
- 3-phosphonato-D-glycerate(3-) + ATP + 3.0325e-07 prot_A0A3F2Y7R7 => 1,3-bisphospho-D-glycerate + ADP in the cytoplasm. phosphoglycerate kinase (reversible) (No1), encoded by A0A3F2Y7R7_DEKBR.
- 1,3-bisphospho-D-glycerate + H+ + NADH + 3.7742e-06 prot_A0A3F2Y7B1 => glyceraldehyde 3-phosphate + NAD + phosphate in the cytoplasm. glyceraldehyde-3-phosphate dehydrogenase (reversible) (No1), encoded by A0A3F2Y7B1_DEKBR.
- glyceraldehyde 3-phosphate + sedoheptulose 7-phosphate + 2.1368e-05 prot_A0A3F2XWF2 => D-erythrose 4-phosphate + D-fructose 6-phosphate in the cytoplasm. transaldolase (No1), encoded by A0A3F2XWF2_DEKBR.
- D-erythrose 4-phosphate + D-xylulose 5-phosphate + 2.2806e-06 prot_A0A3F2Y710 => D-fructose 6-phosphate + glyceraldehyde 3-phosphate in the cytoplasm. transketolase 2 (No1), encoded by A0A3F2Y710_DEKBR.
- ATP + D-fructose 6-phosphate => pmet_r_0886 in the cytoplasm. phosphofructokinase (arm), encoded by A0A3F2Y005_DEKBR or A0A3F2XXQ1_DEKBR.
- pmet_r_0886 + 7.7809e-07 prot_A0A3F2Y005 => ADP + D-fructose 1,6-bisphosphate + H+ in the cytoplasm. phosphofructokinase (No1), encoded by A0A3F2Y005_DEKBR.
- D-fructose 1,6-bisphosphate + 4.3066e-06 prot_A0A3F2Y9V2 => dihydroxyacetone phosphate + glyceraldehyde 3-phosphate in the cytoplasm. fructose-bisphosphate aldolase (No1), encoded by A0A3F2Y9V2_DEKBR.
- dihydroxyacetone phosphate + 3.4722e-07 prot_A0A3F2Y7F9 => glyceraldehyde 3-phosphate in the cytoplasm. triose-phosphate isomerase (No1), encoded by TPI1 [A0A3F2Y7F9_DEKBR].
- dihydroxyacetone phosphate + glyceraldehyde 3-phosphate + 0.13889 prot_A0A3F2Y9V2 => D-fructose 1,6-bisphosphate in the cytoplasm. fructose-bisphosphate aldolase (reversible) (No1), encoded by A0A3F2Y9V2_DEKBR.
- glyceraldehyde 3-phosphate + sedoheptulose 7-phosphate + 2.2806e-06 prot_A0A3F2Y710 => D-xylulose 5-phosphate + ribose-5-phosphate in the cytoplasm. transketolase 1 (reversible) (No1), encoded by A0A3F2Y710_DEKBR.
- D-xylulose 5-phosphate + ribose-5-phosphate + 2.2806e-06 prot_A0A3F2Y710 => glyceraldehyde 3-phosphate + sedoheptulose 7-phosphate in the cytoplasm. transketolase 1 (No1), encoded by A0A3F2Y710_DEKBR.
- D-fructose 6-phosphate + glyceraldehyde 3-phosphate + 2.2806e-06 prot_A0A3F2Y710 => D-erythrose 4-phosphate + D-xylulose 5-phosphate in the cytoplasm. transketolase 2 (reversible) (No1), encoded by A0A3F2Y710_DEKBR.
- D-erythrose 4-phosphate + dihydroxyacetone phosphate + 0.13889 prot_A0A3F2Y9V2 => sedoheptulose 1,7-bisphosphate in the cytoplasm. sedoheptulose 1,7-bisphosphate D-glyceraldehyde-3-phosphate-lyase (reversible) (No1), encoded by A0A3F2Y9V2_DEKBR.
- sedoheptulose 1,7-bisphosphate => phosphate + sedoheptulose 7-phosphate in the cytoplasm. sedoheptulose bisphosphatase (EC 3.1.3.37), encoded by A0A3F2Y5J8_DEKBR.
- ATP + sedoheptulose 7-phosphate => pmet_r_0887 in the cytoplasm. phosphofructokinase (s7p) (arm), encoded by A0A3F2Y005_DEKBR or A0A3F2XXQ1_DEKBR.
- 7.7809e-07 prot_A0A3F2Y005 + pmet_r_0887 => ADP + H+ + sedoheptulose 1,7-bisphosphate in the cytoplasm. phosphofructokinase (s7p) (No1), encoded by A0A3F2Y005_DEKBR.
- sedoheptulose 1,7-bisphosphate + 0.092593 prot_A0A3F2Y9V2 => D-erythrose 4-phosphate + dihydroxyacetone phosphate in the cytoplasm. sedoheptulose 1,7-bisphosphate D-glyceraldehyde-3-phosphate-lyase (No1), encoded by A0A3F2Y9V2_DEKBR.
- D-erythrose 4-phosphate + D-fructose 6-phosphate + 1.213e-05 prot_A0A3F2XWF2 => glyceraldehyde 3-phosphate + sedoheptulose 7-phosphate in the cytoplasm. transaldolase (reversible) (No1), encoded by A0A3F2XWF2_DEKBR.
- glyceraldehyde 3-phosphate + 1.7944e-10 prot_A0A3F2Y7F9 => dihydroxyacetone phosphate in the cytoplasm. triose-phosphate isomerase (reversible) (No1), encoded by TPI1 [A0A3F2Y7F9_DEKBR].
- D-glyceraldehyde + dihydroxyacetone phosphate + 0.13889 prot_A0A3F2Y9V2 => D-fructose 1-phosphate in the cytoplasm. D-fructose 1-phosphate D-glyceraldehyde-3-phosphate-lyase (reversible) (No1), encoded by A0A3F2Y9V2_DEKBR.
- D-fructose 1-phosphate + 4.5687e-05 prot_A0A3F2Y9V2 => D-glyceraldehyde + dihydroxyacetone phosphate in the cytoplasm. D-fructose 1-phosphate D-glyceraldehyde-3-phosphate-lyase (No1), encoded by A0A3F2Y9V2_DEKBR.